# Cytoskeleton organisation > actin and tubulin folding > post-CCT Tubulin folding pathway > tubulin folding cofactor (ARL2)

Organism: Tripterygium wilfordii
Source: MapMan bin assignment (PLAZA 5.0)

Genes assigned to this bin (1):
- TWI09G0572

Identifier: 20.3.3.2
Parent bin: Cytoskeleton organisation > actin and tubulin folding > post-CCT Tubulin folding pathway
